Tetrahydrofolate biosynthesis in Sphingomonas lenta

Class: Cofactor biosynthesis. Proteins placed by automatic annotation (unreviewed entries).

Sub-pathway: 7,8-dihydrofolate from 2-amino-4-hydroxy-6-hydroxymethyl-7,8-dihydropteridine diphosphate and 4-aminobenzoate
Step 2 of 2: tetrahydrofolate synthase (EC 6.3.2.17); dihydrofolate synthase (EC 6.3.2.12). Genes: CKY28_03895 (A0A2A2SHM8)
  (6S)-5,6,7,8-tetrahydrofolyl-(gamma-L-Glu)(n) + L-glutamate + ATP = (6S)-5,6,7,8-tetrahydrofolyl-(gamma-L-Glu)(n+1) + ADP + phosphate + H(+) [RHEA:10580]
  7,8-dihydropteroate + L-glutamate + ATP = 7,8-dihydrofolate + ADP + phosphate + H(+) [RHEA:23584]
  10-formyltetrahydrofolyl-(gamma-L-Glu)(n) + L-glutamate + ATP = 10-formyltetrahydrofolyl-(gamma-L-Glu)(n+1) + ADP + phosphate + H(+) [RHEA:51904]
  (6R)-5,10-methylenetetrahydrofolyl-(gamma-L-Glu)(n) + L-glutamate + ATP = (6R)-5,10-methylenetetrahydrofolyl-(gamma-L-Glu)(n+1) + ADP + phosphate + H(+) [RHEA:51912]

Sub-pathway: 5,6,7,8-tetrahydrofolate from 7,8-dihydrofolate
Step 1 of 1: dihydrofolate reductase (EC 1.5.1.3). Genes: CKY28_13970 (A0A2A2SDZ5)
  (6S)-5,6,7,8-tetrahydrofolate + NADP(+) = 7,8-dihydrofolate + NADPH + H(+) [RHEA:15009]

Not placed at a step:
Other members. Genes: folK (CKY28_08345, A0A2A2SEH8)
